Synthesis and degradation of ketone bodies in unclassified Lachnospiraceae (metagenomic species pangenome msp_1407)
Subsystem of Gut microbiome atlas model msp_1407, a genome-scale metabolic model of unclassified Lachnospiraceae (metagenomic species pangenome msp_1407). It holds 3 reactions.
The model file names no subsystems; reactions are grouped by the subsystem or pathway that their identifiers have in BiGG, VMH, KEGG or MetaCyc, so a group may be only a fragment of its pathway.

1. (S)-3-Hydroxy-3-methylglutaryl-CoA acetoacetate-lyase (rxn00991), EC 4.1.3.4
   HMG-CoA <=> Acetyl-CoA + Acetoacetate  (cytosol)

2. Succinyl-CoA:3-oxo-acid CoA-transferase (rxn00290), EC 2.8.3.5
   Succinyl-CoA + Acetoacetate <=> Succinate + Acetoacetyl-CoA  (cytosol)

3. (R)-3-Hydroxybutanoate:NAD+ oxidoreductase (rxn00992), EC 1.1.1.30
   NAD + (R)-3-Hydroxybutanoate <=> NADH + H+ + Acetoacetate  (cytosol)